Vitamin B6 metabolism in Bergeyella cardium
Subsystem of 1585976.5 (emmamglass/ProbioticsAndWomensHealth), a genome-scale metabolic model of Bergeyella cardium. It holds 8 reactions and 4 genes.
The model file names no subsystems; reactions are grouped by the subsystem or pathway that their identifiers have in BiGG, VMH, KEGG or MetaCyc, so a group may be only a fragment of its pathway.
The model names genes by KEGG entries, such as bcad:DBX24_01125. These are probably homologs, not this organism's own genes.

- 4-(Phosphonooxy)-threonine + 2-Oxoglutarate <=> 2-Oxo-3-hydroxy-4-phosphobutanoate + L-Glutamate in the cytosol. O-Phospho-4-hydroxy-L-threonine:2-oxoglutarate aminotransferase (EC 2.6.1.52), encoded by bcad:DBX24_01125.
- Pyridoxamine phosphate + H2O + O2 => NH3 + Pyridoxal phosphate + H2O2 in the cytosol. 1.4.3.5 (Plastidal), encoded by bcad:DBX24_01930.
- Pyridoxol + O2 => Pyridoxal + H2O2 in the cytosol. Pyridoxine:oxygen oxidoreductase (deaminating) (EC 1.1.3.12, 1.4.3.5), encoded by bcad:DBX24_01930.
- PM + H2O + O2 => NH3 + H2O2 + Pyridoxal in the cytosol. Pyridoxamine:oxygen oxidoreductase (deaminating) (EC 1.4.3.5), encoded by bcad:DBX24_01930.
- NAD + 4-(Phosphonooxy)-threonine <=> 2-Amino-3-oxo-4-phosphonooxybutyrate + NADH + H+ in the cytosol. NAD-dependent threonine 4-phosphate dehydrogenase (EC 1.1.1.262), encoded by bcad:DBX24_07820.
- H+ + 2-Amino-3-oxo-4-phosphonooxybutyrate => CO2 + 3-Amino-2-oxopropyl phosphate in the cytosol. rxn05116, encoded by bcad:DBX24_07820.
- 3-Amino-2-oxopropyl phosphate + 1-deoxy-D-xylulose5-phosphate => 2 H2O + Phosphate + H+ + Pyridoxine phosphate in the cytosol. pyridoxine 5'-phosphate synthase (EC 2.6.99.2), encoded by bcad:DBX24_07205.
- Pyridoxine phosphate + O2 => Pyridoxal phosphate + H2O2 in the cytosol. 1.4.3.5 (Plastidal), encoded by bcad:DBX24_01930.

Genes: bcad:DBX24_01125, bcad:DBX24_01930, bcad:DBX24_07205, bcad:DBX24_07820